# Cysteine and methionine metabolism - Bisgaardia hudsonensis
KEGG pathway bhud00270
Organism: Bisgaardia hudsonensis (Prokaryotes > Bacteria > other Gammaproteobacteria > Bisgaardia)
The steps and any description are KEGG's general ones. This genome's genes are matched to them by orthology.
Class: Metabolism > Amino acid metabolism

Cysteine biosynthesis, serine => cysteine (module M00021, complete in this genome)
Step 1: L-Serine <=> O-Acetyl-L-serine. L-Serine + Acetyl-CoA <=> O-Acetyl-L-serine + CoA (R00586, EC 2.3.1.30). Catalysed by serine O-acetyltransferase: A6A11_09515.
Step 2: O-Acetyl-L-serine + Hydrogen sulfide => L-Cysteine. O-Acetyl-L-serine + Hydrogen sulfide <=> L-Cysteine + Acetate (R00897, EC 2.5.1.47). Catalysed by cysteine synthase: A6A11_09210.

Methionine biosynthesis, aspartate => homoserine => methionine (module M00017, partly present)
Step 1: L-Aspartate => 4-Phospho-L-aspartate. ATP + L-Aspartate <=> ADP + 4-Phospho-L-aspartate (R00480, EC 2.7.2.4). Catalysed by aspartate kinase: A6A11_02880; bifunctional aspartokinase / homoserine dehydrogenase 1: A6A11_06815.
Step 2: 4-Phospho-L-aspartate => L-Aspartate 4-semialdehyde. L-Aspartate 4-semialdehyde + Orthophosphate + NADP+ <=> 4-Phospho-L-aspartate + NADPH + H+ (R02291, EC 1.2.1.11). Catalysed by aspartate-semialdehyde dehydrogenase: A6A11_08860.
Step 3: L-Aspartate 4-semialdehyde <=> L-Homoserine. L-Homoserine + NAD+ <=> L-Aspartate 4-semialdehyde + NADH + H+ (R01773, EC 1.1.1.3). Catalysed by bifunctional aspartokinase / homoserine dehydrogenase 1: A6A11_06815. Alternatively: L-Homoserine + NADP+ <=> L-Aspartate 4-semialdehyde + NADPH + H+ (R01775, EC 1.1.1.3). Catalysed by bifunctional aspartokinase / homoserine dehydrogenase 1: A6A11_06815.
Step 4: L-Homoserine <=> O-Succinyl-L-homoserine. Succinyl-CoA + L-Homoserine <=> CoA + O-Succinyl-L-homoserine (R01777, EC 2.3.1.46). Catalysed by homoserine O-acetyltransferase/O-succinyltransferase: A6A11_06770.
Step 5: O-Succinyl-L-homoserine => L-Cystathionine. Reaction R03260. No gene is listed for this step.
Step 6: From the product of step 3: L-Homoserine => O-Phospho-L-homoserine. ATP + L-Homoserine <=> ADP + O-Phospho-L-homoserine (R01771, EC 2.7.1.39). Catalysed by homoserine kinase: A6A11_06810.
Step 7: O-Phospho-L-homoserine => L-Cystathionine. Reaction R13363. No gene is listed for this step.
Step 8: L-Cystathionine => L-Homocysteine. Reaction R01286. No gene is listed for this step.
Step 9: L-Homocysteine => L-Methionine. 5-Methyltetrahydropteroyltri-L-glutamate + L-Homocysteine <=> Tetrahydropteroyltri-L-glutamate + L-Methionine (R04405, EC 2.1.1.14). Catalysed by 5-methyltetrahydropteroyltriglutamate--homocysteine methyltransferase: A6A11_08805.

Cysteine biosynthesis, methionine => cysteine (module M00609, partly present)
Step 1: L-Methionine => S-Adenosyl-L-methionine. Orthophosphate + Diphosphate + S-Adenosyl-L-methionine <=> ATP + L-Methionine + H2O (R00177, EC 2.5.1.6). Catalysed by S-adenosylmethionine synthetase: A6A11_07690.
Step 2: S-Adenosyl-L-methionine => S-Adenosyl-L-homocysteine. Reaction R10404. No gene is listed for this step.
Step 3: S-Adenosyl-L-homocysteine => S-Ribosyl-L-homocysteine. S-Adenosyl-L-homocysteine + H2O <=> S-Ribosyl-L-homocysteine + Adenine (R00194, EC 3.2.2.9). Catalysed by adenosylhomocysteine nucleosidase: A6A11_02475.
Step 4: S-Ribosyl-L-homocysteine => L-Homocysteine. S-Ribosyl-L-homocysteine <=> (S)-4,5-Dihydroxypentane-2,3-dione + L-Homocysteine (R01291, EC 4.4.1.21). Catalysed by S-ribosylhomocysteine lyase: A6A11_09410.
Step 5: L-Homocysteine => L-Cystathionine. Reaction R10305. No gene is listed for this step.
Step 6: L-Cystathionine <=> L-Cysteine. Reaction R01001. No gene is listed for this step.

Further reactions
* 5'-Methylthioadenosine => 5-Methylthio-D-ribose. 5'-Methylthioadenosine + H2O <=> Adenine + 5-Methylthio-D-ribose (R01401, EC 3.2.2.9). Catalysed by adenosylhomocysteine nucleosidase: A6A11_02475.
* 5'-Methylthioadenosine => S-Methyl-5-thio-D-ribose 1-phosphate. 5'-Methylthioadenosine + Orthophosphate <=> Adenine + S-Methyl-5-thio-D-ribose 1-phosphate (R01402, EC 2.4.2.28). Catalysed by purine-nucleoside/S-methyl-5'-thioadenosine phosphorylase / adenosine deaminase: A6A11_08485.
* Methanethiol => L-Methionine. O-Acetyl-L-homoserine + Methanethiol <=> L-Methionine + Acetate (R00651, EC 2.5.1.49). Catalysed by O-acetylhomoserine (thiol)-lyase: A6A11_05510.
* L-Homoserine => O-Acetyl-L-homoserine. Acetyl-CoA + L-Homoserine <=> CoA + O-Acetyl-L-homoserine (R01776, EC 2.3.1.31). Catalysed by homoserine O-acetyltransferase/O-succinyltransferase: A6A11_06770.
* O-Acetyl-L-homoserine => L-Homocysteine. O-Acetyl-L-homoserine + Hydrogen sulfide <=> L-Homocysteine + Acetate (R01287, EC 2.5.1.49). Catalysed by O-acetylhomoserine (thiol)-lyase: A6A11_05510.
* O-Acetyl-L-homoserine => L-Homocysteine. O-Acetyl-L-homoserine + Thiosulfate + Thioredoxin + H+ <=> L-Homocysteine + Sulfite + Thioredoxin disulfide + Acetate (R02026). Catalysed by O-acetylhomoserine (thiol)-lyase: A6A11_05510.
* 2-Oxobutanoate <=> (S)-2-Aminobutanoate. (S)-2-Aminobutanoate + 2-Oxoglutarate <=> 2-Oxobutanoate + L-Glutamate (R10991, EC 2.6.1.42). Catalysed by branched-chain amino acid aminotransferase: A6A11_06030.
* 3-Sulfino-L-alanine => 3-Sulfinylpyruvate. 3-Sulfino-L-alanine + 2-Oxoglutarate <=> 3-Sulfinylpyruvate + L-Glutamate (R02619, EC 2.6.1.1). Catalysed by aspartate aminotransferase: A6A11_05020.
* L-Cysteine <=> Mercaptopyruvate. L-Cysteine + 2-Oxoglutarate <=> Mercaptopyruvate + Glutamate (R00896, EC 2.6.1.1). Catalysed by aspartate aminotransferase: A6A11_05020.
* L-Cysteate <=> 3-Sulfopyruvate. L-Cysteate + 2-Oxoglutarate <=> 3-Sulfopyruvate + L-Glutamate (R02433, EC 2.6.1.1). Catalysed by aspartate aminotransferase: A6A11_05020.
* L-Serine => Dehydroalanine. L-Serine <=> Dehydroalanine + H2O (R00590, EC 4.3.1.17). Catalysed by L-serine dehydratase: A6A11_00830.
* O-Phospho-L-serine <=> 3-Phosphonooxypyruvate. O-Phospho-L-serine + 2-Oxoglutarate <=> 3-Phosphonooxypyruvate + L-Glutamate (R04173, EC 2.6.1.52). Catalysed by phosphoserine aminotransferase: A6A11_02840.
* 3-Phosphonooxypyruvate <=> 3-Phospho-D-glycerate. 3-Phospho-D-glycerate + NAD+ <=> 3-Phosphonooxypyruvate + NADH + H+ (R01513, EC 1.1.1.95). Catalysed by D-3-phosphoglycerate dehydrogenase / 2-oxoglutarate reductase: A6A11_08365.
* O-Phospho-L-serine => L-Cysteine. O-Phospho-L-serine + Hydrogen sulfide <=> L-Cysteine + Orthophosphate (R07274, EC 2.5.1.47). Catalysed by cysteine synthase: A6A11_09210.
* L-Methionine S-oxide => L-Methionine. L-Methionine + Thioredoxin disulfide + H2O <=> L-Methionine S-oxide + Thioredoxin (R02025, EC 1.8.4.14). Catalysed by L-methionine (R)-S-oxide reductase: A6A11_08180.
* (2R)-3-Sulfolactate <=> 3-Sulfopyruvate. (2R)-3-Sulfolactate + NAD+ <=> 3-Sulfopyruvate + NADH + H+ (R07136, EC 1.1.1.37). Catalysed by malate dehydrogenase: A6A11_06310.

Modules complete in this genome
* Cysteine biosynthesis, serine => cysteine (M00021)
